Solute transport > primary active transport > P-type ATPase superfamily > P2 family
Sequoiadendron giganteum, MapMan bin assignment (PLAZA 5.0)

Identifier: 24.1.2.2
Parent bin: Solute transport > primary active transport > P-type ATPase superfamily
Child terms with annotated genes: Solute transport > primary active transport > P-type ATPase superfamily > P2 family > P2A-type calcium cation-transporting ATPase (ECA) (9); Solute transport > primary active transport > P-type ATPase superfamily > P2 family > P2B-type calcium cation-transporting ATPase (ACA) (3)

Solute transport > primary active transport > P-type ATPase superfamily > P2 family > P2A-type calcium cation-transporting ATPase (ECA) (9):
SEGI_00929, SEGI_06064, SEGI_19937, SEGI_06398, SEGI_38384, SEGI_26984, SEGI_24930, SEGI_34330, SEGI_12721

Solute transport > primary active transport > P-type ATPase superfamily > P2 family > P2B-type calcium cation-transporting ATPase (ACA) (3):
SEGI_05024, SEGI_23524, SEGI_39528
